RNA polymerase in Pseudofrankia inefficax EuI1c

Genome GCF_000166135.1 (Actinomycetota); 8 of 16 orthologous groups present.

- RpoA, DNA-directed RNA polymerase, alpha subunit/40 kD subunit (COG0202): FRAEUI1C_RS30805 (WP_013427301.1, 350 aa)
- RpoB, DNA-directed RNA polymerase, beta subunit/140 kD subunit (COG0085): FRAEUI1C_RS30985 (WP_013427332.1, 1140 aa)
- RpoC, DNA-directed RNA polymerase, beta' subunit/160 kD subunit (COG0086): FRAEUI1C_RS30980 (WP_013427331.1, 1297 aa)
- RpoD, DNA-directed RNA polymerase, sigma subunit (sigma70/sigma32) (COG0568): FRAEUI1C_RS05820 (WP_013422356.1, 424 aa), FRAEUI1C_RS08740 (WP_157734872.1, 420 aa), FRAEUI1C_RS11060 (WP_013423381.1, 393 aa), FRAEUI1C_RS33015 (WP_013427726.1, 403 aa)
- RpoE, DNA-directed RNA polymerase specialized sigma subunit, sigma24 family (COG1595): FRAEUI1C_RS02175 (WP_013421640.1, 195 aa), FRAEUI1C_RS02745 (WP_013421753.1, 194 aa), FRAEUI1C_RS03620 (WP_071587926.1, 288 aa), FRAEUI1C_RS03985 (WP_041260097.1, 203 aa), FRAEUI1C_RS04790 (WP_041258879.1, 176 aa), FRAEUI1C_RS05595 (WP_013422310.1, 231 aa), FRAEUI1C_RS07660 (WP_063747974.1, 253 aa), FRAEUI1C_RS10455 (WP_013423265.1, 294 aa), FRAEUI1C_RS10540 (WP_083819484.1, 295 aa), FRAEUI1C_RS10810 (WP_013423330.1, 328 aa), FRAEUI1C_RS12810 (WP_013423723.1, 289 aa), FRAEUI1C_RS13150 (WP_013423790.1, 307 aa), FRAEUI1C_RS13180 (WP_013423796.1, 203 aa), FRAEUI1C_RS15155 (WP_013424186.1, 217 aa), FRAEUI1C_RS15205 (WP_013424195.1, 319 aa), FRAEUI1C_RS15755 (WP_013424303.1, 217 aa), FRAEUI1C_RS17940 (WP_157734973.1, 395 aa), FRAEUI1C_RS18135 (WP_013424779.1, 210 aa), FRAEUI1C_RS18250 (WP_013424802.1, 191 aa), FRAEUI1C_RS18425 (WP_013424838.1, 335 aa), FRAEUI1C_RS18470 (WP_063747999.1, 222 aa), FRAEUI1C_RS18490 (WP_013424851.1, 206 aa), FRAEUI1C_RS21560 (WP_013425462.1, 340 aa), FRAEUI1C_RS22130 (WP_013425572.1, 331 aa), FRAEUI1C_RS24300 (WP_013426005.1, 188 aa), FRAEUI1C_RS25160 (WP_013426177.1, 195 aa), FRAEUI1C_RS25730 (WP_013426289.1, 313 aa), FRAEUI1C_RS28390 (WP_013426814.1, 297 aa), FRAEUI1C_RS28475 (WP_232425156.1, 167 aa), FRAEUI1C_RS32885 (WP_013427700.1, 221 aa), FRAEUI1C_RS33195 (WP_013427764.1, 214 aa), FRAEUI1C_RS34565 (WP_013428046.1, 180 aa), FRAEUI1C_RS35680 (WP_013428265.1, 246 aa), FRAEUI1C_RS35825 (WP_049806799.1, 244 aa), FRAEUI1C_RS35975 (WP_013422658.1, 957 aa)
- RpoZ, DNA-directed RNA polymerase, subunit K/omega (COG1758): FRAEUI1C_RS08355 (WP_013422862.1, 94 aa)
- FliA, DNA-directed RNA polymerase specialized sigma subunit (COG1191): FRAEUI1C_RS38055 (WP_013422007.1, 393 aa)
- RPC10, DNA-directed RNA polymerase, subunit RPC12/RpoP, contains C4-type Zn-finger (COG1996): FRAEUI1C_RS24875 (WP_013426119.1, 376 aa)
Not found in this genome: RpoE (COG3343), RpoEps (COG5503), RpoF (COG1460), RpoN (COG1508), RPB5 (COG2012), RPB7 (COG1095), RPB9 (COG1594), RPB11 (COG1761)
